A KEGG organism pathway
Organism: Serinus canaria (common canary) (Eukaryotes > Animals > Birds > Passeriformes)
Projected from a reference pathway through KEGG orthologs, so not all of it need apply to this organism.

## Reaction sequence 1 (genes listed for only part of it)
1) Dolichyl phosphate D-mannose + [Protein]-L-serine => (Man)1 (Ser/Thr)1. Dolichyl phosphate D-mannose + [Protein]-L-serine <=> Dolichyl phosphate + G13027 (R07620, EC 2.4.1.109). Catalysed by dolichyl-phosphate-mannose-protein mannosyltransferase: POMT1 (103818989), POMT2 (103826509).
2) (Man)1 (Ser/Thr)1 => (GlcNAc)1 (Man)1 (Ser/Thr)1. UDP-N-acetyl-D-glucosamine + G13027 <=> UDP + G13087 (R11407, EC 2.4.1.312). Catalysed by protein O-mannose beta-1,4-N-acetylglucosaminyltransferase: POMGNT2 (103812956).
3) (GlcNAc)1 (Man)1 (Ser/Thr)1 => O-mannose core M3. G13087 + UDP-N-acetyl-D-galactosamine <=> O-mannose core M3 + UDP (R12292, EC 2.4.1.313). Catalysed by beta-1,3-N-acetylgalactosaminyltransferase 2: B3GALNT2 (103818567).
4) O-mannose core M3 => Phospho-core M3. O-mannose core M3 + ATP <=> Phospho-core M3 + ADP (R12293, EC 2.7.1.183). Catalysed by glycoprotein-mannosyl O6-kinase: POMK (103825994).
5) New starting compound: CTP + D-Ribitol 5-phosphate => CDP-ribitol. CTP + D-Ribitol 5-phosphate <=> Diphosphate + CDP-ribitol (R02921, EC 2.7.7.40). Catalysed by D-ribitol-5-phosphate cytidylyltransferase: CRPPA (103812855).
6) CDP-ribitol + Phospho-core M3 => (GalNAc)1 (GlcNAc)1 (Man)1 (Rib-ol)1 (P)2 (Ser/Thr)1. Phospho-core M3 + CDP-ribitol <=> G13093 + CMP (R12294, EC 2.7.8.-). Catalysed by fukutin: FKTN (103823235).
7) (GalNAc)1 (GlcNAc)1 (Man)1 (Rib-ol)1 (P)2 (Ser/Thr)1 => (GalNAc)1 (GlcNAc)1 (Man)1 (Rib-ol)2 (P)3 (Ser/Thr)1. Reaction R12295. No gene is listed for this step.
8) (GalNAc)1 (GlcNAc)1 (Man)1 (Rib-ol)2 (P)3 (Ser/Thr)1 => (GalNAc)1 (GlcNAc)1 (Man)1 (Rib-ol)2 (Xyl)1 (P)3 (Ser/Thr)1. UDP-D-xylose + G13094 <=> UDP + G13095 (R12244, EC 2.4.2.61). Catalysed by alpha-dystroglycan beta1,4-xylosyltransferase: RXYLT1 (103820429).
9) (GalNAc)1 (GlcNAc)1 (Man)1 (Rib-ol)2 (Xyl)1 (P)3 (Ser/Thr)1 => (GalNAc)1 (GlcA)1 (GlcNAc)1 (Man)1 (Rib-ol)2 (Xyl)1 (P)3 (Ser/Thr)1. Reaction R12296. No gene is listed for this step.
10) (GalNAc)1 (GlcA)1 (GlcNAc)1 (Man)1 (Rib-ol)2 (Xyl)1 (P)3 (Ser/Thr)1 => (GalNAc)1 (GlcA)1 (GlcNAc)1 (Man)1 (Rib-ol)2 (Xyl)2 (P)3 (Ser/Thr)1. G13096 + UDP-D-xylose <=> G13097 + UDP (R12297, EC 2.4.2.-). Catalysed by glycosyltransferase-like protein LARGE: LARGE1 (103813208), LARGE2 (103826677).
11) (GalNAc)1 (GlcA)1 (GlcNAc)1 (Man)1 (Rib-ol)2 (Xyl)2 (P)3 (Ser/Thr)1 => (GalNAc)1 (GlcA)2 (GlcNAc)1 (Man)1 (Rib-ol)2 (Xyl)2 (P)3 (Ser/Thr)1. G13097 + UDP-D-glucuronate <=> G13098 + UDP (R12298, EC 2.4.1.-). Catalysed by glycosyltransferase-like protein LARGE: LARGE1, LARGE2.

## Further reactions
* (Man)1 (Ser/Thr)1 => (GlcNAc)1 (Man)1 (Ser/Thr)1. UDP-N-acetyl-D-glucosamine + G13027 <=> UDP + G13026 (R07619, EC 2.4.1.-). Catalysed by beta-1,2-N-acetylglucosaminyltransferase: POMGNT1 (103814991).
* (GlcNAc)1 (Man)1 (Ser/Thr)1 => (GlcNAc)2 (Man)1 (Ser/Thr)1. UDP-N-acetyl-D-glucosamine + G13026 <=> UDP + G13028 (R07621, EC 2.4.1.-). Catalysed by mannosyl alpha-1,6-glycoprotein beta-1,6-N-acetyl-glucosaminyltransferase, isozyme B: MGAT5B (103820008).

## Other genes on the map
* CHST10 (103812359): carbohydrate sulfotransferase 10 [K09674; EC 2.8.2.-]
* 103812436: galactosylgalactosylxylosylprotein 3-beta-glucuronosyltransferase 1-like isoform X1 [K00735; EC 2.4.1.135]
* FUT4 (103812511): alpha-(1,3)-fucosyltransferase 4 [K07632; EC 2.4.1.-]
* ST3GAL3 (103814959): CMP-N-acetylneuraminate-beta-1,4-galactoside alpha-2,3-sialyltransferase isoform X3 [K00781; EC 2.4.3.6]
* B4GALT2 (103815164): beta-1,4-galactosyltransferase 2 [K07967; EC 2.4.1.22, 2.4.1.90, 2.4.1.38, 2.4.1.-]
* FUT9 (103819045): alpha-(1,3)-fucosyltransferase 9 [K03663; EC 2.4.1.152]
* B4GALT1 (103821842): beta-1,4-galactosyltransferase 1 [K07966; EC 2.4.1.22, 2.4.1.90, 2.4.1.38, 2.4.1.-]
* B3GAT2 (103822647): LOW QUALITY PROTEIN: galactosylgalactosylxylosylprotein 3-beta-glucuronosyltransferase 2 [K10157; EC 2.4.1.135]
* B3GAT1 (103823633): galactosylgalactosylxylosylprotein 3-beta-glucuronosyltransferase 1 isoform X4 [K00735; EC 2.4.1.135]
* 103827099: beta-1,4-galactosyltransferase 3 isoform X2 [K07968; EC 2.4.1.90, 2.4.1.38, 2.4.1.-]

## Compounds on the reference map, across all species
CTP; CDP-ribitol; D-Ribitol 5-phosphate; [Protein]-L-serine; Dolichyl phosphate D-mannose; (GlcNAc)1 (Man)1 (Ser/Thr)1; (Man)1 (Ser/Thr)1; (GlcNAc)2 (Man)1 (Ser/Thr)1; (Gal)1 (GlcA)1 (GlcNAc)1 (Man)1 (Ser/Thr)1; (Gal)2 (GlcA)1 (GlcNAc)2 (Man)1 (Ser/Thr)1; O-Mannose core M1; (Gal)1 (GlcNAc)1 (Man)1 (Neu5Ac)1 (Ser/Thr)1; O-Mannose core M2; (GlcNAc)1 (Man)1 (Ser/Thr)1; (Gal)1 (GlcA)1 (GlcNAc)1 (Man)1 (S)1 (Ser/Thr)1; (Gal)2 (GlcA)1 (GlcNAc)2 (Man)1 (S)1 (Ser/Thr)1; (Gal)2 (GlcNAc)2 (Man)1 (Neu5Ac)2 (Ser/Thr)1; O-mannose core M3; Phospho-core M3; (GalNAc)1 (GlcNAc)1 (Man)1 (Rib-ol)1 (P)2 (Ser/Thr)1; (GalNAc)1 (GlcNAc)1 (Man)1 (Rib-ol)2 (P)3 (Ser/Thr)1; (GalNAc)1 (GlcNAc)1 (Man)1 (Rib-ol)2 (Xyl)1 (P)3 (Ser/Thr)1; (GalNAc)1 (GlcA)1 (GlcNAc)1 (Man)1 (Rib-ol)2 (Xyl)1 (P)3 (Ser/Thr)1; (GalNAc)1 (GlcA)1 (GlcNAc)1 (Man)1 (Rib-ol)2 (Xyl)2 (P)3 (Ser/Thr)1; (GalNAc)1 (GlcA)2 (GlcNAc)1 (Man)1 (Rib-ol)2 (Xyl)2 (P)3 (Ser/Thr)1; (GalNAc)1 (GlcA)2 (GlcNAc)1 (Man)1 (Rib-ol)2 (Xyl)2 (*)1 (P)3 (Ser/Thr)1; (Gal)1 (GlcNAc)1 (LFuc)1 (Man)1 (Ser/Thr)1

The pathway described above: Mannose type O-glycan biosynthesis - Serinus canaria (common canary)
KEGG pathway scan00515
Class: Metabolism > Glycan biosynthesis and metabolism

Biosynthesis of mammalian O-mannosyl glycans is initiated by the transfer of mannose from mannose-P-Dol to serine or threonine residue, followed by extensions with N-acetylglucosamine (GlcNAc) and galactose (Gal) to generate core M1, M2 and M3 glycans. Core M1 and M2 glycans can then be further attached by fucose residues, sialic acid terminals and sulfatded glucuroinc acid terminals. Core M3 glycan is involved in the synthesis of alpha-dystroglycan, a heavily glycosylated protein found in muscle and brain tissues. Core M3 glycan contains a tandem repeat of ribitol 5-phosphate (Rbo5P) and -alpha3-GlcA-beta3-Xyl- repeating structures. Defects of genes encoding core glycans and modified core M3 glycans are associated with various congenital diseases, such as muscular dystrophies caused by reduced O-mannosylation of alpha-dystroglycan in skeletal muscles.

## Related pathways
* N-Glycan biosynthesis
